UDP-N-acetyl-alpha-D-glucosamine biosynthesis in Dasyornis broadbenti

Class: Nucleotide-sugar biosynthesis. Proteins placed by automatic annotation (unreviewed entries).

Sub-pathway: N-acetyl-alpha-D-glucosamine 1-phosphate from alpha-D-glucosamine 6-phosphate (route I)
Step 1 of 2: glucosamine-phosphate N-acetyltransferase (EC 2.3.1.4). Genes: Gnpnat1 (DASBRO_R12003, A0A7K6I7A7)
  D-glucosamine 6-phosphate + acetyl-CoA = N-acetyl-D-glucosamine 6-phosphate + CoA + H(+) [RHEA:10292]
Step 2 of 2: phosphoacetylglucosamine mutase (EC 5.4.2.3). Genes: Pgm3 (DASBRO_R00893, A0A7K6HX74)
  N-acetyl-alpha-D-glucosamine 1-phosphate = N-acetyl-D-glucosamine 6-phosphate [RHEA:23804]

Sub-pathway: alpha-D-glucosamine 6-phosphate from D-fructose 6-phosphate
Step 1 of 1: glutamine--fructose-6-phosphate transaminase (isomerizing) (EC 2.6.1.16). Genes: Gfpt2 (DASBRO_R09254, A0A7K6HFE2), Gfpt1 (DASBRO_R04201, A0A7K6ICX8)
  D-fructose 6-phosphate + L-glutamine = D-glucosamine 6-phosphate + L-glutamate [RHEA:13237]
